FAD biosynthesis in Flavobacterium fryxellicola

Class: Cofactor biosynthesis. Proteins placed by automatic annotation (unreviewed entries).

Sub-pathway: FAD from FMN
Step 1 of 1: FAD synthase (EC 2.7.7.2); riboflavin kinase (EC 2.7.1.26). Genes: FBFR_07910 (A0A167XTT3)
  FMN + ATP + H(+) = FAD + diphosphate [RHEA:17237]
  riboflavin + ATP = FMN + ADP + H(+) [RHEA:14357]
